UMP biosynthesis via de novo pathway in Gordonia araii NBRC 100433

Class: Pyrimidine metabolism. Proteins placed by automatic annotation (unreviewed entries).

Sub-pathway: (S)-dihydroorotate from bicarbonate
Step 1 of 3: carbamoyl-phosphate synthase (glutamine-hydrolyzing) (EC 6.3.5.5); glutaminase (EC 3.5.1.2). Genes: carA (GOARA_064_00590, G7H5D2)
  hydrogencarbonate + L-glutamine + 2 ATP + H2O = carbamoyl phosphate + L-glutamate + 2 ADP + phosphate + 2 H(+) [RHEA:18633]
  L-glutamine + H2O = L-glutamate + NH4(+) [RHEA:15889]
Step 1 of 3: carbamoyl-phosphate synthase (glutamine-hydrolyzing) (EC 6.3.5.5); carbamoyl-phosphate synthase (ammonia) (EC 6.3.4.16). Genes: carB (GOARA_064_00580, G7H5D1)
  hydrogencarbonate + L-glutamine + 2 ATP + H2O = carbamoyl phosphate + L-glutamate + 2 ADP + phosphate + 2 H(+) [RHEA:18633]
  hydrogencarbonate + NH4(+) + 2 ATP = carbamoyl phosphate + 2 ADP + phosphate + 2 H(+) [RHEA:18029]
Step 2 of 3: aspartate carbamoyltransferase (EC 2.1.3.2). Genes: pyrB (GOARA_064_00620, G7H5D5)
  carbamoyl phosphate + L-aspartate = N-carbamoyl-L-aspartate + phosphate + H(+) [RHEA:20013]
Step 3 of 3: dihydroorotase (EC 3.5.2.3). Genes: pyrC (GOARA_064_00610, G7H5D4)
  (S)-dihydroorotate + H2O = N-carbamoyl-L-aspartate + H(+) [RHEA:24296]

Sub-pathway: orotate from (S)-dihydroorotate (quinone route)
Step 1 of 1: dihydroorotate dehydrogenase (quinone) (EC 1.3.5.2). Genes: pyrD (GOARA_064_01280, G7H5K1)
  (S)-dihydroorotate + a quinone = orotate + a quinol [RHEA:30187]

Sub-pathway: UMP from orotate
Step 1 of 2: orotate phosphoribosyltransferase (EC 2.4.2.10). Genes: pyrE (GOARA_046_00310, G7H1N7)
  orotidine 5'-phosphate + diphosphate = orotate + 5-phospho-alpha-D-ribose 1-diphosphate [RHEA:10380]
Step 2 of 2: orotidine-5'-phosphate decarboxylase (EC 4.1.1.23). Genes: pyrF (GOARA_064_00570, G7H5D0)
  orotidine 5'-phosphate + H(+) = UMP + CO2 [RHEA:11596]
